Pyruvate metabolism in Eikenella halliae
Subsystem of 1795832.3 (emmamglass/ProbioticsAndWomensHealth), a genome-scale metabolic model of Eikenella halliae. It holds 8 reactions and 12 genes.
The model file names no subsystems; reactions are grouped by the subsystem or pathway that their identifiers have in BiGG, VMH, KEGG or MetaCyc, so a group may be only a fragment of its pathway.
Gene identifiers with a prefix, such as ecor:SAMEA4412678_0847, appear to be sequence matches in KEGG and can belong to other species.

reaction | equation | compartment | EC | gene rule | PMID
rxn33079_c: Glyoxalase Ii | (R)-S-Lactoylglutathione + H2O ⇌ GSH + D-Lactate + H+ | cytosol | 3.1.2.6 | ecor:SAMEA4412678_0847 or ecor:SAMEA4412678_1340 or srg:XF24_00487 | -
rxn38132_c: (R)-S-Lactoylglutathione methylglyoxal-lyase (isomerizing) | (R)-S-Lactoylglutathione ⇌ 2-Oxopropanal + GSH | cytosol | 4.4.1.5 | slk:SLUN_01480 or ecor:SAMEA4412678_0225 | -
rxn30364_c: (R)-Lactate:ferricytochrome-c 2-oxidoreductase | 2 Cytochrome c3+ + D-Lactate ⇌ Pyruvate + 2 H+ + 2 Cytochrome c2+ | cytosol | 1.1.2.4 | rru:Rru_A0442 | -
rxn33266_c: ATP:pyruvate, water phosphotransferase | ATP + Pyruvate + H2O → Phosphate + AMP + Phosphoenolpyruvate + 3 H+ | cytosol | 2.7.9.2 | ecor:SAMEA4412678_1228 | -
rxn32421_c: Phosphoenolpyruvate Carboxylase | H2O + CO2 + Phosphoenolpyruvate ⇌ Phosphate + Oxaloacetate + H+ | cytosol | 4.1.1.31 | eex:EZJ17_04350 | -
rxn34258_c: Pyruvate Formate Lyase | CoA + Pyruvate ⇌ Formate + Acetyl-CoA | cytosol | 2.3.1.54 | ecor:SAMEA4412678_1762 or dzc:W909_08590 | -
rxn35452_c: L-Lactate Dehydrogenase (Ferricytochrome) | L-Lactate + 2 Cytochrome c3+ ⇌ Pyruvate + 2 H+ + 2 Cytochrome c2+ | cytosol | 1.1.2.3 | ecor:SAMEA4412678_1381 | -
rxn27983_c: Malate Dehydrogenase (Oxaloacetate Decarboxylating) (Nadp+) | NADP + L-Malate ⇌ NADPH + CO2 + Pyruvate | cytosol | 1.1.1.40 | eex:EZJ17_02690 | -